MapMan bin: Lipid metabolism > fatty acid biosynthesis > plastidial fatty acid synthase (ptFAS) system > ketoacyl-ACP synthase (ptKAS) activities
Species: Beta vulgaris
Database: MapMan bin assignment (PLAZA 5.0)
Identifier: 5.1.4.2
Parent bin: Lipid metabolism > fatty acid biosynthesis > plastidial fatty acid synthase (ptFAS) system
Child terms with annotated genes: Lipid metabolism > fatty acid biosynthesis > plastidial fatty acid synthase (ptFAS) system > ketoacyl-ACP synthase (ptKAS) activities > ketoacyl-ACP synthase I (1); Lipid metabolism > fatty acid biosynthesis > plastidial fatty acid synthase (ptFAS) system > ketoacyl-ACP synthase (ptKAS) activities > ketoacyl-ACP synthase II (1); Lipid metabolism > fatty acid biosynthesis > plastidial fatty acid synthase (ptFAS) system > ketoacyl-ACP synthase (ptKAS) activities > ketoacyl-ACP synthase III (1)

Lipid metabolism > fatty acid biosynthesis > plastidial fatty acid synthase (ptFAS) system > ketoacyl-ACP synthase (ptKAS) activities > ketoacyl-ACP synthase I (1):
EL10As10g23971

Lipid metabolism > fatty acid biosynthesis > plastidial fatty acid synthase (ptFAS) system > ketoacyl-ACP synthase (ptKAS) activities > ketoacyl-ACP synthase II (1):
EL10Ac8g19017

Lipid metabolism > fatty acid biosynthesis > plastidial fatty acid synthase (ptFAS) system > ketoacyl-ACP synthase (ptKAS) activities > ketoacyl-ACP synthase III (1):
EL10Ac5g13014
